Lysine biosynthesis - Agromyces larvae
KEGG pathway alav00300
Organism: Agromyces larvae (Prokaryotes > Bacteria > Actinomycetota > Agromyces)
Genes are placed on KEGG's reference pathway by orthology. The organism may not use every step.
Class: Metabolism > Amino acid metabolism

## Lysine biosynthesis, succinyl-DAP pathway, aspartate => lysine (module M00016, complete in this genome)
1. L-Aspartate => 4-Phospho-L-aspartate. ATP + L-Aspartate <=> ADP + 4-Phospho-L-aspartate (R00480, EC 2.7.2.4). Catalysed by aspartate kinase: MTO99_00360.
2. 4-Phospho-L-aspartate => L-Aspartate 4-semialdehyde. L-Aspartate 4-semialdehyde + Orthophosphate + NADP+ <=> 4-Phospho-L-aspartate + NADPH + H+ (R02291, EC 1.2.1.11). Catalysed by aspartate-semialdehyde dehydrogenase: MTO99_00365.
3. L-Aspartate 4-semialdehyde => (2S,4S)-4-Hydroxy-2,3,4,5-tetrahydrodipicolinate. L-Aspartate 4-semialdehyde + Pyruvate <=> (2S,4S)-4-Hydroxy-2,3,4,5-tetrahydrodipicolinate + H2O (R10147, EC 4.3.3.7). Catalysed by 4-hydroxy-tetrahydrodipicolinate synthase: dapA (MTO99_02855).
4. (2S,4S)-4-Hydroxy-2,3,4,5-tetrahydrodipicolinate => 2,3,4,5-Tetrahydrodipicolinate. 2,3,4,5-Tetrahydrodipicolinate + NAD+ + H2O <=> (2S,4S)-4-Hydroxy-2,3,4,5-tetrahydrodipicolinate + NADH + H+ (R04198, EC 1.17.1.8). Catalysed by 4-hydroxy-tetrahydrodipicolinate reductase: dapB (MTO99_02810). Alternatively: 2,3,4,5-Tetrahydrodipicolinate + NADP+ + H2O <=> (2S,4S)-4-Hydroxy-2,3,4,5-tetrahydrodipicolinate + NADPH + H+ (R04199, EC 1.17.1.8). Catalysed by 4-hydroxy-tetrahydrodipicolinate reductase: dapB.
5. 2,3,4,5-Tetrahydrodipicolinate => N-Succinyl-2-L-amino-6-oxoheptanedioate. Succinyl-CoA + 2,3,4,5-Tetrahydrodipicolinate + H2O <=> CoA + N-Succinyl-2-L-amino-6-oxoheptanedioate (R04365, EC 2.3.1.117). Catalysed by 2,3,4,5-tetrahydropyridine-2,6-dicarboxylate N-succinyltransferase: dapD (MTO99_07725).
6. N-Succinyl-2-L-amino-6-oxoheptanedioate <=> N-Succinyl-LL-2,6-diaminoheptanedioate. N-Succinyl-LL-2,6-diaminoheptanedioate + 2-Oxoglutarate <=> N-Succinyl-2-L-amino-6-oxoheptanedioate + L-Glutamate (R04475, EC 2.6.1.17). Catalysed by acetylornithine/N-succinyldiaminopimelate aminotransferase: MTO99_03095; N-succinyldiaminopimelate aminotransferase: MTO99_07385.
7. N-Succinyl-LL-2,6-diaminoheptanedioate => LL-2,6-Diaminoheptanedioate. N-Succinyl-LL-2,6-diaminoheptanedioate + H2O <=> Succinate + LL-2,6-Diaminoheptanedioate (R02734, EC 3.5.1.18). Catalysed by succinyl-diaminopimelate desuccinylase: dapE (MTO99_07705).
8. LL-2,6-Diaminoheptanedioate <=> meso-2,6-Diaminoheptanedioate (R02735, EC 5.1.1.7). Catalysed by diaminopimelate epimerase: dapF (MTO99_02940).
9. meso-2,6-Diaminoheptanedioate => L-Lysine. meso-2,6-Diaminoheptanedioate <=> L-Lysine + CO2 (R00451, EC 4.1.1.20). Catalysed by diaminopimelate decarboxylase: lysA (MTO99_02000).

## Further reactions
2-Oxoadipate <=> L-2-Aminoadipate. L-2-Aminoadipate + 2-Oxoglutarate <=> 2-Oxoadipate + L-Glutamate (R01939, EC 2.6.1.39). Catalysed by 2-aminoadipate transaminase: MTO99_14555.
meso-2,6-Diaminoheptanedioate => UDP-N-acetylmuramoyl-L-alanyl-gamma-D-glutamyl-meso-2,6-diaminopimelate. ATP + UDP-N-acetylmuramoyl-L-alanyl-D-glutamate + meso-2,6-Diaminoheptanedioate <=> ADP + Orthophosphate + UDP-N-acetylmuramoyl-L-alanyl-gamma-D-glutamyl-meso-2,6-diaminopimelate (R02788, EC 6.3.2.13). Catalysed by UDP-N-acetylmuramoyl-L-alanyl-D-glutamate--2,6-diaminopimelate ligase: MTO99_03535.
UDP-N-acetylmuramoyl-L-alanyl-gamma-D-glutamyl-meso-2,6-diaminopimelate => UDP-N-acetylmuramoyl-L-alanyl-D-glutamyl-6-carboxy-L-lysyl-D-alanyl-D-alanine. ATP + UDP-N-acetylmuramoyl-L-alanyl-gamma-D-glutamyl-meso-2,6-diaminopimelate + D-Alanyl-D-alanine <=> ADP + Orthophosphate + UDP-N-acetylmuramoyl-L-alanyl-D-glutamyl-6-carboxy-L-lysyl-D-alanyl-D-alanine (R04617, EC 6.3.2.10). Catalysed by UDP-N-acetylmuramoyl-tripeptide--D-alanyl-D-alanine ligase: MTO99_03540.
L-Homoserine <=> L-Aspartate 4-semialdehyde. L-Homoserine + NAD+ <=> L-Aspartate 4-semialdehyde + NADH + H+ (R01773, EC 1.1.1.3). Catalysed by homoserine dehydrogenase: MTO99_02005.
L-Homoserine <=> L-Aspartate 4-semialdehyde. L-Homoserine + NADP+ <=> L-Aspartate 4-semialdehyde + NADPH + H+ (R01775, EC 1.1.1.3). Catalysed by homoserine dehydrogenase: MTO99_02005.

## Modules complete in this genome
Lysine biosynthesis, succinyl-DAP pathway, aspartate => lysine (M00016)
